Fatty Acid Degradation in Amycolatopsis nigrescens CSC17Ta 90
Subsystem of EMBL GEMs Amycolatopsis nigrescens CSC17Ta 90, a genome-scale metabolic model of Amycolatopsis nigrescens CSC17Ta 90. It holds 3 reactions and 10 genes.
The model file names no subsystems; reactions are grouped by the subsystem or pathway that their identifiers have in BiGG, VMH, KEGG or MetaCyc, so a group may be only a fragment of its pathway.

1. Acyl-CoA dehydrogenase (butanoyl-CoA) (ACOAD1), EC 1.3.99.2
   Crotonoyl-CoA + H+ + NADH -> Butanoyl-CoA + NAD+  (cytosol)
   Genes: WP_020670578.1 or WP_020671053.1 or WP_020671781.1 or WP_040406793.1

2. Acyl-CoA dehydrogenase (hexanoyl-CoA) (ACOAD2), EC 1.3.1.44
   H+ + Trans-Hex-2-enoyl-CoA + NADH -> Hexanoyl-CoA (n-C6:0CoA) + NAD+  (cytosol)
   Genes: WP_020670578.1 or WP_020671781.1 or WP_040406793.1

3. Fatty acid  CoA ligase  tetradecanoate (FACOAL140)
   ATP + CoA + Tetradecanoate (n-C14:0) -> AMP + Diphosphate + Tetradecanoyl-CoA (n-C14:0CoA)  (cytosol)
   Genes: WP_020668113.1 or WP_020672216.1 or WP_020673663.1 or WP_026360710.1 or WP_026361345.1 or WP_051116588.1

Genes: WP_020670578.1, WP_020671053.1, WP_020671781.1, WP_040406793.1, WP_020668113.1, WP_020672216.1, WP_020673663.1, WP_026360710.1, WP_026361345.1, WP_051116588.1